# Birc6
Organism: Mus musculus (translated from human by orthology)
Modification: phosphorylation
Evidence: text mining, prediction, high-throughput screens or automatic expansion of pathway diagrams; not curated as such by hand; the effect may be indirect
Protein name: Dual E2 ubiquitin-conjugating enzyme/E3 ubiquitin-protein ligase BIRC6

Proteins and sites reported downstream:
- Birc6: Ser483 [Sparser; PMID 28520795]